Proline biosynthesis in Gleimia hominis UMB0859

Genome GCF_002871945.2 (Actinomycetota); 1 of 4 orthologous groups present.

- ProC, Pyrroline-5-carboxylate reductase (COG0345; EC 1.5.1.2): CJ187_RS02175 (WP_102215954.1, 267 aa)
  (1) L-proline + NAD(+) = (S)-1-pyrroline-5-carboxylate + NADH + 2 H(+). (2) L-proline + NADP(+) = (S)-1-pyrroline-5-carboxylate + NADPH + 2 H(+)
Not found in this genome: ProB (COG0263), ProA (COG0014), OCDMu (COG2423)
